Pathway: Quorum sensing - Acinetobacter variabilis
KEGG pathway avb02024
Organism: Acinetobacter variabilis (Prokaryotes > Bacteria > other Gammaproteobacteria > Acinetobacter)
The steps and any description are KEGG's general ones. This genome's genes are matched to them by orthology.
Class: Cellular Processes > Cellular community - prokaryotes

Quorum sensing (QS) is a regulatory system that allows bacteria to share information about cell density and adjust gene expression accordingly. All QS bacteria produce and release chemical signal molecules called autoinducers (AIs) that increase in concentration as a function of cell density. The most commonly studied AIs belong to one of the following three categories: acylated homoserine lactones, also referred to as AI-1, used by Gram-negative bacteria; peptide signals, used by Gram-positive bacteria; and AI-2, used by both Gram-negative and Gram-positive bacteria. QS can be divided into at least 4 steps: production of AIs by the bacterial cell; release of AIs, either actively or passively, into the surrounding environment; recognition of AIs by specific receptors; and leading to changes in gene regulation once they exceed a threshold concentration. The processes controlled by QS include virulence, competence, conjugation, antibiotic production, motility, sporulation, and biofilm formation.

## Interactions and regulation (reference wiring, genes placed by orthology)
* crp induces expression of zur.

## Genes
* RYU24_12280: hypothetical protein [K03666]
* trpE (RYU24_28090): anthranilate synthase component I [K01657; EC 4.1.3.27]
* trpG (RYU24_20680): glutamine amidotransferase [K01658; EC 4.1.3.27]
* aroF_1 (RYU24_14760): phospho-2-dehydro-3-deoxyheptonate aldolase [K01626; EC 2.5.1.54]
* aroF_2 (RYU24_15030): phospho-2-dehydro-3-deoxyheptonate aldolase [K01626; EC 2.5.1.54]
* fadD_1 (RYU24_02260): long-chain-fatty-acid--CoA ligase [K01897; EC 6.2.1.3]
* fadD_2 (RYU24_16000): long-chain-fatty-acid--CoA ligase [K01897; EC 6.2.1.3]
* crp (RYU24_19700): transcriptional regulator Crp [K10914]
* zur (RYU24_01860): Fur family transcriptional regulator [K09823]
* ribA (RYU24_04220): GTP cyclohydrolase-2 [K01497; EC 3.5.4.25]
* ribD (RYU24_02500): riboflavin biosynthesis protein RibD [K11752; EC 3.5.4.26, 1.1.1.193]
* RYU24_04130: hypothetical protein [K09936]
* RYU24_16340: membrane protein [K09936]
* RYU24_16350: hypothetical protein [K09936]
* oprM (RYU24_08290): adeC/adeK/oprM family multidrug efflux complex outer membrane factor [K18139]
* oppA (RYU24_24050): heme-binding protein [K02035]
* gsiC (RYU24_24030): ABC transporter permease [K02033]
* appC (RYU24_24020): ABC transporter permease [K02034]
* gsiA (RYU24_24010): ABC transporter ATP-binding protein [K02031, K02032]
* yidC (RYU24_30220): membrane protein insertase YidC [K03217]
* secE (RYU24_28070): protein translocase subunit SecE [K03073]
* secG (RYU24_03000): preprotein translocase subunit SecG [K03075]
* secY (RYU24_04710): protein translocase subunit SecY [K03076]
* yajC (RYU24_06000): preprotein translocase subunit YajC [K03210]
* secA (RYU24_24740): protein translocase subunit SecA [K03070; EC 7.4.2.8]
* ftsY (RYU24_14550): signal recognition particle receptor FtsY [K03110]
* secB (RYU24_25690): protein-export protein SecB [K03071]
* ffh (RYU24_24240): signal recognition particle protein [K03106; EC 3.6.5.4]

## Compounds on the reference map, across all species
Oxygen; Orthophosphate; Sulfate; Succinate semialdehyde; 4-Aminobutanoate; L-Noradrenaline; L-Adrenaline; L-Fucose; N-Butyryl-L-homoserine lactone; N-(3-Oxooctanoyl)homoserine lactone; N-Heptanoylhomoserine lactone; N-(3-Hydroxy-7-cis-tetradecenoyl)homoserine lactone; 2-Heptyl-3-hydroxy-quinolone; AI-2; 3',5'-Cyclic diGMP; CAI-1; N-Acyl-L-homoserine lactone; cis-11-Methyl-2-dodecenoic acid; 2-Heptyl-4(1H)-quinolone; N-(4-Coumaroyl)-L-homoserine lactone; (4S)-4-Hydroxy-5-phosphooxypentane-2,3-dione; N-(3-Hydroxybutanoyl)-L-homoserine lactone; N-Hexanoyl-L-homoserine lactone; N-(3-Oxohexanoyl)-L-homoserine lactone; N-Octanoyl-L-homoserine lactone; N-3-Hydroxyoctanoyl-L-homoserine lactone; N-3-Oxo-dodecanoyl-L-homoserine lactone; cis-2-Dodecenoic acid; AIP-1; CSP; CSP; Blp; SHP2; SHP3; cCF10; iCF10; cAD1; iAD1; ComX pheromone; PhrA pentapeptide; PhrC pentapeptide; PhrE pentapeptide; PhrF pentapeptide; PhrG pentapeptide; PhrH pentapeptide; PhrK pentapeptide; NprX peptide; PapR peptide; AIP-2; AIP-3; AIP-4; AgrD peptide; AgrD1 peptide; GBAP; R-THMF

## Related pathways
* Flagellar assembly
